A KEGG organism pathway
Organism: Prunus dulcis (almond) (Eukaryotes > Plants > Eudicots > Rose family)
Derived from the reference map by orthology, which does not show that the pathway is active here.
Only part of this genome's gene assignments is listed here.

Reaction sequence 1:
Step 1: Tetrahydrofolate <=> 5,10-Methylenetetrahydrofolate. 5,10-Methylenetetrahydrofolate + Glycine + H2O <=> Tetrahydrofolate + L-Serine (R00945, EC 2.1.2.1). Catalysed by glycine hydroxymethyltransferase: 117621495, 117622879, 117629988, 117634658, 117637944, 117638829.
Step 2: 5,10-Methylenetetrahydrofolate <=> 5,10-Methenyltetrahydrofolate. 5,10-Methylenetetrahydrofolate + NADP+ <=> 5,10-Methenyltetrahydrofolate + NADPH (R01220, EC 1.5.1.5). Catalysed by methylenetetrahydrofolate dehydrogenase (NADP+) / methenyltetrahydrofolate cyclohydrolase: 117613833, 117618280, 117631190, 117636907.
Step 3: 5,10-Methenyltetrahydrofolate <=> 10-Formyltetrahydrofolate. 5,10-Methenyltetrahydrofolate + H2O <=> 10-Formyltetrahydrofolate + H+ (R01655, EC 3.5.4.9). Catalysed by methylenetetrahydrofolate dehydrogenase (NADP+) / methenyltetrahydrofolate cyclohydrolase: 117613833, 117618280, 117631190, 117636907.
Step 4: 10-Formyltetrahydrofolate <=> Tetrahydrofolate. Tetrahydrofolate + Formate + ATP <=> ADP + Orthophosphate + 10-Formyltetrahydrofolate (R00943, EC 6.3.4.3). Catalysed by formate--tetrahydrofolate ligase: 117632620.

Reaction sequence 2:
Step 1: Choline => Betaine aldehyde. Choline + Oxygen + 2 Reduced ferredoxin + 2 H+ <=> Betaine aldehyde + 2 H2O + 2 Oxidized ferredoxin (R07409, EC 1.14.15.7). Catalysed by choline monooxygenase: 117633478.
Step 2: Betaine aldehyde => Betaine. Betaine aldehyde + NAD+ + H2O <=> Betaine + NADH + 2 H+ (R02565, EC 1.2.1.8). Catalysed by betaine-aldehyde dehydrogenase: 117613134, 117621204, 117627766, 117629192; aldehyde dehydrogenase family 7 member A1: 117634377. Alternatively: Betaine aldehyde + NADP+ + H2O <=> Betaine + NADPH + 2 H+ (R02566, EC 1.2.1.8). Catalysed by betaine-aldehyde dehydrogenase: 117613134, 117621204, 117627766, 117629192; aldehyde dehydrogenase family 7 member A1: 117634377.

Reaction sequence 3 (genes listed for only part of it):
Step 1: L-Methionine => S-Adenosyl-L-methionine. Orthophosphate + Diphosphate + S-Adenosyl-L-methionine <=> ATP + L-Methionine + H2O (R00177, EC 2.5.1.6). Catalysed by S-adenosylmethionine synthetase: 117620911, 117622590, 117631500, 117633942.
Step 2: S-Adenosyl-L-methionine => S-Adenosyl-L-homocysteine. S-Adenosyl-L-methionine + DNA cytosine <=> S-Adenosyl-L-homocysteine + 5-Methylcytosine in DNA (R04858, EC 2.1.1.37). Catalysed by DNA (cytosine-5)-methyltransferase 1: 117627541, 117629898, 117632863, 117635663; DNA (cytosine-5)-methyltransferase 3: 117630818.
Step 3: S-Adenosyl-L-homocysteine => L-Homocysteine. S-Adenosyl-L-homocysteine + H2O <=> Adenosine + L-Homocysteine (R00192, EC 3.13.2.1). Catalysed by adenosylhomocysteinase: 117614779.
Step 4: L-Serine + L-Homocysteine => L-Cystathionine. Reaction R01290.

Further reactions:
  Tetrahydrofolate <=> 5,10-Methylenetetrahydrofolate. [Protein]-S8-aminomethyldihydrolipoyllysine + Tetrahydrofolate <=> Dihydrolipoylprotein + 5,10-Methylenetetrahydrofolate + Ammonia (R04125, EC 2.1.2.10). Catalysed by glycine cleavage system T protein (aminomethyltransferase): 117624404.
  5,10-Methylenetetrahydrofolate <=> Dihydrofolate. dUMP + 5,10-Methylenetetrahydrofolate <=> Dihydrofolate + dTMP (R02101, EC 2.1.1.45). Catalysed by dihydrofolate reductase / thymidylate synthase: 117636448.
  Dihydrofolate <=> Tetrahydrofolate. Tetrahydrofolate + NAD+ <=> Dihydrofolate + NADH + H+ (R00936, EC 1.5.1.3). Catalysed by dihydrofolate reductase / thymidylate synthase: 117636448.
  Dihydrofolate <=> Tetrahydrofolate. Tetrahydrofolate + NADP+ <=> Dihydrofolate + NADPH + H+ (R00939, EC 1.5.1.3). Catalysed by dihydrofolate reductase / thymidylate synthase: 117636448.
  5,10-Methylenetetrahydrofolate => 5-Methyltetrahydrofolate. 5-Methyltetrahydrofolate + NAD+ <=> 5,10-Methylenetetrahydrofolate + NADH + H+ (R07168, EC 1.5.1.54). Catalysed by methylenetetrahydrofolate reductase (NADH): 117633701.
  5,10-Methenyltetrahydrofolate => Folinic acid. Folinic acid <=> 5,10-Methenyltetrahydrofolate + H2O (R02300, EC 2.1.2.10). Catalysed by glycine cleavage system T protein (aminomethyltransferase): 117624404.
  Folinic acid => 5,10-Methenyltetrahydrofolate. ATP + Folinic acid + H+ <=> ADP + Orthophosphate + 5,10-Methenyltetrahydrofolate (R02301, EC 6.3.3.2). Catalysed by 5-formyltetrahydrofolate cyclo-ligase: 117616797, 117628745, 117637585.
  5,10-Methenyltetrahydrofolate => Tetrahydrofolate. 5'-Phosphoribosylglycinamide + 5,10-Methenyltetrahydrofolate + H2O <=> 5'-Phosphoribosyl-N-formylglycinamide + Tetrahydrofolate (R04326, EC 2.1.2.2). Catalysed by phosphoribosylglycinamide formyltransferase: 117625861.
  10-Formyltetrahydrofolate => Tetrahydrofolate. 10-Formyltetrahydrofolate + H2O <=> Formate + Tetrahydrofolate (R00944, EC 3.5.1.10). Catalysed by formyltetrahydrofolate deformylase: 117627059.
  10-Formyltetrahydrofolate <=> Tetrahydrofolate. 10-Formyltetrahydrofolate + 5'-Phosphoribosylglycinamide <=> Tetrahydrofolate + 5'-Phosphoribosyl-N-formylglycinamide (R04325, EC 2.1.2.2). Catalysed by phosphoribosylglycinamide formyltransferase: 117625861.
  10-Formyltetrahydrofolate <=> Tetrahydrofolate. 10-Formyltetrahydrofolate + 1-(5'-Phosphoribosyl)-5-amino-4-imidazolecarboxamide <=> Tetrahydrofolate + 1-(5'-Phosphoribosyl)-5-formamido-4-imidazolecarboxamide (R04560, EC 2.1.2.3). Catalysed by phosphoribosylaminoimidazolecarboxamide formyltransferase / IMP cyclohydrolase: 117628865, 117629224.
  L-Homocysteine => L-Methionine. S-Methyl-L-methionine + L-Homocysteine <=> 2 L-Methionine (R11063, EC 2.1.1.10). Catalysed by homocysteine S-methyltransferase: 117616480, 117635631, 117636709.
  Folate => Tetrahydrofolate. Tetrahydrofolate + 2 NAD+ <=> Folate + 2 NADH + 2 H+ (R00937, EC 1.5.1.3). Catalysed by dihydrofolate reductase / thymidylate synthase: 117636448.
  Folate => Tetrahydrofolate. Tetrahydrofolate + 2 NADP+ <=> Folate + 2 NADPH + 2 H+ (R00940, EC 1.5.1.3). Catalysed by dihydrofolate reductase / thymidylate synthase: 117636448.
  Folate <=> Dihydrofolate. Dihydrofolate + NAD+ <=> Folate + NADH + H+ (R02235, EC 1.5.1.3). Catalysed by dihydrofolate reductase / thymidylate synthase: 117636448.
  Folate <=> Dihydrofolate. Dihydrofolate + NADP+ <=> Folate + NADPH + H+ (R02236, EC 1.5.1.3). Catalysed by dihydrofolate reductase / thymidylate synthase: 117636448.

Other genes on the map:
  117623292: glycine dehydrogenase (decarboxylating), mitochondrial [K00281; EC 1.4.4.2]
  117616079: dihydrolipoyl dehydrogenase 1, chloroplastic-like [K00382; EC 1.8.1.4]
  117630502: dihydrolipoyl dehydrogenase, mitochondrial [K00382; EC 1.8.1.4]
  117626390: glycine cleavage system H protein 2, mitochondrial [K02437]
  117626766: glycine cleavage system H protein 2, mitochondrial-like [K02437]
  117627846: glycine cleavage system H protein, mitochondrial [K02437]

This pathway is One carbon pool by folate - Prunus dulcis (almond).
KEGG pathway pdul00670
Class: Metabolism > Metabolism of cofactors and vitamins

Modules complete in this genome:
  Tetrahydrofolate biosynthesis, GTP => THF (M00126)
  C1-unit interconversion, prokaryotes (M00140)
  Betaine biosynthesis, choline => betaine (M00555)
  Glycine cleavage system (M00621)
